Lipid metabolism > glycerolipid biosynthesis > phosphatidylethanolamine > lyso-phosphatidylethanolamine acyltransferase (LPEAT)
Carpinus fangiana, MapMan bin assignment (PLAZA 5.0)

Identifier: 5.2.4.4
Parent bin: Lipid metabolism > glycerolipid biosynthesis > phosphatidylethanolamine

Genes assigned to this bin (1):
- Cfa018432
